A KEGG organism pathway
Organism: Massilia endophytica (Prokaryotes > Bacteria > Betaproteobacteria > Massilia)
Genes are placed on KEGG's reference pathway by orthology. The organism may not use every step.

[Reactions]
* (2E)-3-[(3aS,4S,5R,7aS)-5-Hydroxy-7a-methyl-1-oxooctahydro-1H-inden-4-yl]prop-2-enoyl-CoA => 3-[(3aS,4S,5R,7aS)-5-Hydroxy-7a-methyl-1-oxooctahydro-1H-inden-4-yl]-3-hydroxypropanoyl-CoA. (2E)-3-[(3aS,4S,5R,7aS)-5-Hydroxy-7a-methyl-1-oxooctahydro-1H-inden-4-yl]prop-2-enoyl-CoA + H2O <=> 3-[(3aS,4S,5R,7aS)-5-Hydroxy-7a-methyl-1-oxooctahydro-1H-inden-4-yl]-3-hydroxypropanoyl-CoA (R13477, EC 4.2.1.-). Catalysed by enoyl-CoA hydratase: LSQ66_07765.
* 3-[(3aS,4S,5R,7aS)-5-Hydroxy-7a-methyl-1-oxooctahydro-1H-inden-4-yl]-3-oxopropanoyl-CoA => Acetyl-CoA + (3aS,4S,5R,7aS)-5-Hydroxy-7a-methyl-1-oxooctahydro-1H-indene-4-carboxyl-CoA. 3-[(3aS,4S,5R,7aS)-5-Hydroxy-7a-methyl-1-oxooctahydro-1H-inden-4-yl]-3-oxopropanoyl-CoA + CoA <=> (3aS,4S,5R,7aS)-5-Hydroxy-7a-methyl-1-oxooctahydro-1H-indene-4-carboxyl-CoA + Acetyl-CoA (R13479, EC 2.3.1.16). Catalysed by acetyl-CoA acyltransferase: LSQ66_09255, LSQ66_24280.
* 9-Carboxy-6-methyl-3,7-dioxononanoyl-CoA => Acetyl-CoA + 7-Carboxy-4-methyl-5-oxoheptanoyl-CoA. 9-Carboxy-6-methyl-3,7-dioxononanoyl-CoA + CoA <=> 7-Carboxy-4-methyl-5-oxoheptanoyl-CoA + Acetyl-CoA (R13483, EC 2.3.1.16). Catalysed by acetyl-CoA acyltransferase: LSQ66_09255, LSQ66_24280.
* (25R)-3-Oxocholest-4-en-26-oyl-CoA <=> (25S)-3-Oxocholest-4-en-26-oyl-CoA (R13462, EC 5.1.99.4). Catalysed by alpha-methylacyl-CoA racemase: LSQ66_02050.
* 3,24-Dioxocholest-4-en-26-oyl-CoA => Propanoyl-CoA + 3-Oxochol-4-en-24-oyl-CoA. 3,24-Dioxocholest-4-en-26-oyl-CoA + CoA <=> 3-Oxochol-4-en-24-oyl-CoA + Propanoyl-CoA (R13467, EC 2.3.1.16). Catalysed by acetyl-CoA acyltransferase: LSQ66_09255, LSQ66_24280.
* 3,22-Dioxochol-4-en-24-oyl-CoA => Acetyl-CoA + 3-Oxopregnene-20-carboxyl-CoA. 3,22-Dioxochol-4-en-24-oyl-CoA + CoA <=> 3-Oxopregnene-20-carboxyl-CoA + Acetyl-CoA (R13471, EC 2.3.1.16). Catalysed by acetyl-CoA acyltransferase: LSQ66_09255, LSQ66_24280.

This pathway is Steroid degradation - Massilia endophytica.
KEGG pathway meny00984
Class: Metabolism > Xenobiotics biodegradation and metabolism
